Phospholipid metabolism in Morganella psychrotolerans

Class: Lipid metabolism. Proteins placed by automatic annotation (unreviewed entries).

Member: acyl phosphate:glycerol-3-phosphate acyltransferase (EC 2.3.1.275). Genes: plsY (AYY18_04145, A0A1B8H3Z2)
  an acyl phosphate + sn-glycerol 3-phosphate = a 1-acyl-sn-glycero-3-phosphate + phosphate [RHEA:34075]
Member: phosphate acyltransferase (EC 2.3.1.274). Genes: plsX (AYY18_05505, A0A1B8HF31)
  a fatty acyl-[ACP] + phosphate = an acyl phosphate + holo-[ACP] [RHEA:42292]
